S-adenosyl-L-methionine biosynthesis in Stercorarius parasiticus

Class: Amino-acid biosynthesis. Proteins placed by automatic annotation (unreviewed entries).

Sub-pathway: S-adenosyl-L-methionine from L-methionine
Step 1 of 1: methionine adenosyltransferase (EC 2.5.1.6). Genes: Mat1a (STEPAR_R02477, A0A7K9EZN4), Mat2a_0 (STEPAR_R07997, A0A7K9F608), Mat2a_1 (STEPAR_R06130, A0A7K9FX84)
  L-methionine + ATP + H2O = S-adenosyl-L-methionine + phosphate + diphosphate [RHEA:21080]

Not placed at a step:
Other members. Genes: Mat2b (STEPAR_R13204, A0A7K9F1D2)
